Glycine, serine and threonine metabolism - Paramacrobiotus metropolitanus
KEGG pathway pmeo00260
Organism: Paramacrobiotus metropolitanus (Eukaryotes > Animals > other Ecdysozoa > Tardigrades)
Projected from a reference pathway through KEGG orthologs, so not all of it need apply to this organism.
Only part of this genome's gene assignments is listed here.
Class: Metabolism > Amino acid metabolism

Serine is derived from 3-phospho-D-glycerate, an intermediate of glycolysis, and glycine is derived from serine. Threonine is an essential amino acid, which animals cannot synthesize. In bacteria and plants, threonine is derived from aspartate.

## Serine biosynthesis, glycerate-3P => serine (module M00020, complete in this genome)
(1) 3-Phospho-D-glycerate <=> 3-Phosphonooxypyruvate. 3-Phospho-D-glycerate + NAD+ <=> 3-Phosphonooxypyruvate + NADH + H+ (R01513, EC 1.1.1.95). Catalysed by D-3-phosphoglycerate dehydrogenase / 2-oxoglutarate reductase: 129587531.
(2) 3-Phosphonooxypyruvate <=> O-Phospho-L-serine. O-Phospho-L-serine + 2-Oxoglutarate <=> 3-Phosphonooxypyruvate + L-Glutamate (R04173, EC 2.6.1.52). Catalysed by phosphoserine aminotransferase: 129598513.
(3) O-Phospho-L-serine => L-Serine. O-Phospho-L-serine + H2O <=> L-Serine + Orthophosphate (R00582, EC 3.1.3.3). Catalysed by phosphoserine phosphatase: 129601170.

## Glycine cleavage system (module M00621, complete in this genome)
(1) Glycine + Lipoylprotein <=> [Protein]-S8-aminomethyldihydrolipoyllysine + CO2 (R03425, EC 1.4.4.2). Catalysed by glycine cleavage system P protein (glycine dehydrogenase): 129587868.
(2) [Protein]-S8-aminomethyldihydrolipoyllysine + Tetrahydrofolate <=> Dihydrolipoylprotein + 5,10-Methylenetetrahydrofolate + Ammonia (R04125, EC 2.1.2.10). Catalysed by glycine cleavage system T protein (aminomethyltransferase): 129581571, 129597969.
(3) Dihydrolipoylprotein => Lipoylprotein. Dihydrolipoylprotein + NAD+ <=> Lipoylprotein + NADH + H+ (R03815, EC 1.8.1.4). Catalysed by dihydrolipoyl dehydrogenase: 129591190.
(4) From the substrate of step 2: Glycine + Tetrahydrofolate => Ammonia + 5,10-Methylenetetrahydrofolate. Glycine + Tetrahydrofolate + NAD+ <=> 5,10-Methylenetetrahydrofolate + Ammonia + CO2 + NADH + H+ (R01221, EC 1.4.1.27). Catalysed by glycine cleavage system P protein (glycine dehydrogenase): 129587868; dihydrolipoyl dehydrogenase: 129591190; glycine cleavage system T protein (aminomethyltransferase): 129581571, 129597969; glycine cleavage system H protein: 129602330.

## Further reactions
  Glycine <=> L-Serine. 5,10-Methylenetetrahydrofolate + Glycine + H2O <=> Tetrahydrofolate + L-Serine (R00945, EC 2.1.2.1). Catalysed by glycine hydroxymethyltransferase: 129581388.
  L-Serine => Pyruvate. L-Serine <=> Pyruvate + Ammonia (R00220, EC 4.3.1.19). Catalysed by threonine dehydratase: 129584068.
  L-Serine + L-Homocysteine => L-Cystathionine. L-Serine + L-Homocysteine <=> L-Cystathionine + H2O (R01290, EC 4.2.1.22). Catalysed by cystathionine beta-synthase: 129595495.
  Betaine aldehyde => Betaine. Betaine aldehyde + NAD+ + H2O <=> Betaine + NADH + 2 H+ (R02565, EC 1.2.1.8). Catalysed by aldehyde dehydrogenase family 7 member A1: 129588910.
  Betaine aldehyde => Betaine. Betaine aldehyde + NADP+ + H2O <=> Betaine + NADPH + 2 H+ (R02566, EC 1.2.1.8). Catalysed by aldehyde dehydrogenase family 7 member A1: 129588910.
  L-Threonine <=> Glycine. L-Threonine <=> Glycine + Acetaldehyde (R00751, EC 4.1.2.48). Catalysed by threonine aldolase: 129587732.
  Glycine <=> Glyoxylate. Glycine + 2-Oxoglutarate <=> Glyoxylate + L-Glutamate (R00372, EC 2.6.1.44). Catalysed by alanine-glyoxylate transaminase / (R)-3-amino-2-methylpropionate-pyruvate transaminase: 129581659.
  Glycine => 5-Aminolevulinate. Succinyl-CoA + Glycine <=> 5-Aminolevulinate + CoA + CO2 (R00830, EC 2.3.1.37). Catalysed by 5-aminolevulinate synthase: 129591922.
  Glycine <=> L-Allothreonine. L-Allothreonine <=> Glycine + Acetaldehyde (R06171, EC 4.1.2.48). Catalysed by threonine aldolase: 129587732.
  L-Threonine => 2-Oxobutanoate. L-Threonine <=> 2-Oxobutanoate + Ammonia (R00996, EC 4.3.1.19). Catalysed by threonine dehydratase: 129584068.
  L-Serine <=> D-Serine (R00589, EC 5.1.1.18). Catalysed by serine racemase: 129593272.
  L-Serine => L-Cysteine. L-Serine + Hydrogen sulfide <=> L-Cysteine + H2O (R00891, EC 4.2.1.22). Catalysed by cystathionine beta-synthase: 129595495.

## Modules complete in this genome
  Serine biosynthesis, glycerate-3P => serine (M00020)
  Glycine cleavage system (M00621)
